# RNA processing > RNA modification > tRNA methylation > TRM7-TRM732/TRM734 tRNA cytidine/guanosine-methyltransferase complex > component TRM734

Organism: Cardamine hirsuta
Source: MapMan bin assignment (PLAZA 5.0)

Genes assigned to this bin (1):
- CARHR249820

Identifier: 16.5.7.2.3
Parent bin: RNA processing > RNA modification > tRNA methylation > TRM7-TRM732/TRM734 tRNA cytidine/guanosine-methyltransferase complex
